Biotin metabolism in Thalassovita mangrovi
Subsystem of 2692236.3 (emmamglass/ProbioticsAndWomensHealth), a genome-scale metabolic model of Thalassovita mangrovi. It holds 5 reactions and 6 genes.
The model file names no subsystems; reactions are grouped by the subsystem or pathway that their identifiers have in BiGG, VMH, KEGG or MetaCyc, so a group may be only a fragment of its pathway.
Gene identifiers with a prefix, such as tgl:HFZ77_04685, appear to be sequence matches in KEGG and can belong to other species.

reaction | equation | compartment | EC | gene rule | PMID
Biotin:CoA ligase (AMP-forming) | BIOT + ATP => Biotinyl-5-AMP + PPi | cytosol | 6.2.1.11, 6.3.4.10, 6.3.4.11 | tgl:HFZ77_04685 or dga:DEGR_01000 | -
Biotinyl-5'-AMP:apo-[carboxylase] ligase (AMP-forming) | Apo-[carboxylase] + Biotinyl-5-AMP <=> Holo-[carboxylase] + AMP + 2 H+ | cytosol | 6.3.4.10, 6.3.4.11, 6.3.4.15 | tgl:HFZ77_04685 or dga:DEGR_01000 | -
Pimelyl-[Acyl-Carrier Protein] Methyl Ester Hydrolase | O-[S-(6-methoxycarbonylhexanoyl)pantetheine-4'-phosphoryl]-L-serine(1-) residue + H2O <=> 7-Hydroxy-7-oxoheptanoyl-[acyl-carrier protein] + Methanol | cytosol | 3.1.1.85 | paed:G5B38_08005 | -
S-Adenosyl-L-Methionine:Malonyl-Coa O-Methyltransferase | S-Adenosyl-L-methionine + Malonyl-CoA <=> Malonyl-CoA methyl ester + S-Adenosyl-homocysteine | cytosol | 2.1.1.197 | tci:A7K98_06405 or wma:WM2015_2825 | -
7,8-Diaminononanoate:carbon-dioxide cyclo-ligase | 7-8-Diaminononanoate + ATP + CO2 => Dethiobiotin + ADP + Phosphate + 3 H+ | cytosol | 6.3.3.3 | sgl:SG1466 | -

Genes: tgl:HFZ77_04685, dga:DEGR_01000, paed:G5B38_08005, tci:A7K98_06405, wma:WM2015_2825, sgl:SG1466